L-fucose degradation in Pseudobacter ginsenosidimutans

Class: Carbohydrate degradation. Proteins placed by automatic annotation (unreviewed entries).

Sub-pathway: L-lactaldehyde and glycerone phosphate from L-fucose
Step 1 of 3: L-fucose isomerase (EC 5.3.1.25). Genes: fucI (EV199_6002, A0A4Q7M802)
  L-fucose = L-fuculose [RHEA:17233]
